Organism: Kluyveromyces dobzhanskii CBS 2104. Proteins placed by automatic annotation (unreviewed entries).

Sub-pathway: AMP from adenine
Step 1 of 1: adenine phosphoribosyltransferase (EC 2.4.2.7). Genes: KLDO_g402 (A0A0A8L1J2)
  AMP + diphosphate = 5-phospho-alpha-D-ribose 1-diphosphate + adenine [RHEA:16609]

Sub-pathway: AMP from adenosine
Step 1 of 1: adenosine kinase (EC 2.7.1.20). Genes: KLDO_g2046 (A0A0A8L6B6)
  adenosine + ATP = AMP + ADP + H(+) [RHEA:20824]

Pathway: AMP biosynthesis via salvage pathway (purine metabolism) in Kluyveromyces dobzhanskii CBS 2104.
